# RTCA
Organism: Homo sapiens
Evidence: text mining, prediction, high-throughput screens or automatic expansion of pathway diagrams; not curated as such by hand
Identifier: O00442
Protein name: RNA 3'-terminal phosphate cyclase

Text-mined or predicted regulation:
1. Transcription factors without a cited paper, each regulates transcription of RTCA: CEBPA, ETS1, GATA2, TAL1 [PAZAR, DoRothEA confidence D]